DNA replication in Ligilactobacillus ceti DSM 22408

Class: Genetic information processing. Proteins placed by automatic annotation (unreviewed entries).

Member: ribonucleoside-diphosphate reductase (EC 1.17.4.1). Genes: IV53_GL000434 (A0A0R2KL35), IV53_GL000435 (A0A0R2KQ00)
  a 2'-deoxyribonucleoside 5'-diphosphate + [thioredoxin]-disulfide + H2O = a ribonucleoside 5'-diphosphate + [thioredoxin]-dithiol [RHEA:23252]
